Lipoprotein biosynthesis (diacylglyceryl transfer) in Corallococcus terminator

Class: Protein modification. Proteins placed by automatic annotation (unreviewed entries).

Member: phosphatidylglycerol--prolipoprotein diacylglyceryl transferase (EC 2.5.1.145). Genes: lgt (D7V88_02160, A0A3A8JEW3)
  L-cysteinyl-[prolipoprotein] + a 1,2-diacyl-sn-glycero-3-phospho-(1'-sn-glycerol) = an S-1,2-diacyl-sn-glyceryl-L-cysteinyl-[prolipoprotein] + sn-glycerol 1-phosphate + H(+) [RHEA:56712]
